DNA strand Elongation

Organism: Quercus lobata
Source: Plant Reactome R-QLO-9675823; GO: DNA strand elongation involved in DNA replication (GO:0006271)

Inferred computationally, by protein orthology, from the curated rice pathway; names of forms and residue numbers follow that pathway's proteins.

Parent pathway: Synthesis of DNA
Sub-pathways:
- Lagging strand synthesis
- Leading strand synthesis

Participating genes (sub-pathways included) (18): EMB2775, ICU2, LOC115977434, LOC115987074, POLA2, POLD2, POLD3, QL01p019084, QL01p019105, QL02p017501, QL03p051875, QL03p057485, QL08p062470, QL09p033191, QL10p042354, RFC2, RFC3, RPA2